Propanoate metabolism in Citrobacter koseri FDAARGOS 164
Subsystem of AGORA2 Citrobacter koseri FDAARGOS 164, a genome-scale metabolic model of Citrobacter koseri FDAARGOS 164, version 2.01. It holds 12 reactions and 18 genes.

1. S Propane 1 2 diol dehydratase, EC 4.2.1.28
   (S)-propane-1,2-diol → H2O + Propanal  (cytosol)
   Genes: Citrobacter_koseri_FDAARGOS_164__.RAST.CDS.4571 or Citrobacter_koseri_FDAARGOS_164__.RAST.CDS.4573 or Citrobacter_koseri_FDAARGOS_164__.RAST.CDS.4572

2. 1,3-propanediol dehydrogenase, EC 1.1.1.202
   3-Hydroxypropanal + H+ + NADH → Propane-1,3-diol + NAD+  (cytosol)

3. Acetoacetyl Coenzyme A:Acetate Coa-Transferase, EC 6.2.1.16
   Acetoacetate + ATP + CoA → Acetoacetyl-CoA + AMP + Diphosphate  (cytosol)
   Genes: unknown gene and Citrobacter_koseri_FDAARGOS_164__.RAST.CDS.4260

4. 2-Oxobutanoate formate lyase, EC 2.3.1.54
   2-Oxobutanoate + CoA → Formate + Propanoyl-CoA  (cytosol)
   Genes: (Citrobacter_koseri_FDAARGOS_164__.RAST.CDS.517 or Citrobacter_koseri_FDAARGOS_164__.RAST.CDS.3237 or Citrobacter_koseri_FDAARGOS_164__.RAST.CDS.1870 or Citrobacter_koseri_FDAARGOS_164__.RAST.CDS.1052 or Citrobacter_koseri_FDAARGOS_164__.RAST.CDS.3388) or Citrobacter_koseri_FDAARGOS_164__.RAST.CDS.1052

5. 2-Methylcitrate Synthase, EC 2.3.3.5
   H2O + Oxaloacetate + Propanoyl-CoA → 2-methylcitrate(3-) + CoA + H+  (cytosol)
   Genes: Citrobacter_koseri_FDAARGOS_164__.RAST.CDS.2769

6. 2-methylcitrate dehydratase, EC 4.2.1.79
   2-methylcitrate(3-) → (Z)-but-2-ene-1,2,3-tricarboxylate + H2O  (cytosol)
   Genes: Citrobacter_koseri_FDAARGOS_164__.RAST.CDS.2770

7. 2-methylisocitrate dehydratase, EC 4.2.1.99
   (Z)-but-2-ene-1,2,3-tricarboxylate + H2O → (2S,3R)-3-hydroxybutane-1,2,3-tricarboxylate  (cytosol)

8. methylisocitrate lyase, EC 4.1.3.30
   (2S,3R)-3-hydroxybutane-1,2,3-tricarboxylate ⇌ Pyruvate + Succinate  (cytosol)
   Genes: Citrobacter_koseri_FDAARGOS_164__.RAST.CDS.2768

9. Phosphate acetyltransferase, EC 2.3.1.8
   phosphate + Propanoyl-CoA → CoA + Propanoyl phosphate  (cytosol)
   Genes: Citrobacter_koseri_FDAARGOS_164__.RAST.CDS.197

10. Propionate kinase, EC 2.7.2.1
   ADP + Propanoyl phosphate ⇌ ATP + Propionate  (cytosol)
   Genes: (Citrobacter_koseri_FDAARGOS_164__.RAST.CDS.1053 or Citrobacter_koseri_FDAARGOS_164__.RAST.CDS.196) or Citrobacter_koseri_FDAARGOS_164__.RAST.CDS.1053 or Citrobacter_koseri_FDAARGOS_164__.RAST.CDS.4588

11. Acetate Coenzyme A Ligase (ADP-Forming), EC 6.2.1.13
   ATP + CoA + Propionate → ADP + phosphate + Propanoyl-CoA  (cytosol)
   Genes: Citrobacter_koseri_FDAARGOS_164__.RAST.CDS.2771 and Citrobacter_koseri_FDAARGOS_164__.RAST.CDS.1993

12. Acetyl Coenzyme A Synthase (Propionate), EC 6.2.1.17
   ATP + CoA + Propionate → AMP + Propanoyl-CoA + Diphosphate  (cytosol)
   Genes: Citrobacter_koseri_FDAARGOS_164__.RAST.CDS.2771